Pathway: Naphthalene degradation - Bifidobacterium pullorum subsp. gallinarum
KEGG pathway bgx00626
Organism: Bifidobacterium pullorum subsp. gallinarum (Prokaryotes > Bacteria > Actinomycetota > Bifidobacterium)
Derived from the reference map by orthology, which does not show that the pathway is active here.
Class: Metabolism > Xenobiotics biodegradation and metabolism

Reactions:
* 1-Hydroxymethylnaphthalene => 1-Naphthaldehyde. 1-Hydroxymethylnaphthalene + NAD+ <=> 1-Naphthaldehyde + NADH + H+ (R06917, EC 1.1.1.1). Catalysed by acetaldehyde dehydrogenase / alcohol dehydrogenase: adhE (ESN35_09020).
* (2-Naphthyl)methanol => 2-Naphthaldehyde. (2-Naphthyl)methanol + NAD+ <=> 2-Naphthaldehyde + NADH + H+ (R06927, EC 1.1.1.1). Catalysed by acetaldehyde dehydrogenase / alcohol dehydrogenase: adhE.
